Butanoate metabolism - Lactobacillus acetotolerans
KEGG pathway lae00650
Organism: Lactobacillus acetotolerans (Prokaryotes > Bacteria > Bacilli > Lactobacillus)
Genes are placed on KEGG's reference pathway by orthology. The organism may not use every step.
Class: Metabolism > Carbohydrate metabolism

Reactions
  Acetyl-CoA <=> Acetoacetyl-CoA. 2 Acetyl-CoA <=> CoA + Acetoacetyl-CoA (R00238, EC 2.3.1.9). Catalysed by acetyl-CoA C-acetyltransferase: LBAT_1229.
  Acetoacetyl-CoA + Acetyl-CoA => (S)-3-Hydroxy-3-methylglutaryl-CoA. (S)-3-Hydroxy-3-methylglutaryl-CoA + CoA <=> Acetyl-CoA + H2O + Acetoacetyl-CoA (R01978, EC 2.3.3.10). Catalysed by hydroxymethylglutaryl-CoA synthase: LBAT_1226.
  Succinate semialdehyde => Succinate. Succinate semialdehyde + NAD+ + H2O <=> Succinate + NADH + H+ (R00713, EC 1.2.1.16). Catalysed by succinate-semialdehyde dehydrogenase / glutarate-semialdehyde dehydrogenase: LBAT_1363.
  Succinate semialdehyde => Succinate. Succinate semialdehyde + NADP+ + H2O <=> Succinate + NADPH + H+ (R00714, EC 1.2.1.16, 1.2.1.79). Catalysed by succinate-semialdehyde dehydrogenase / glutarate-semialdehyde dehydrogenase: LBAT_1363.
  (R)-Acetoin <=> (R,R)-Butane-2,3-diol. (R,R)-Butane-2,3-diol + NAD+ <=> (R)-Acetoin + NADH + H+ (R02946, EC 1.1.1.4). Catalysed by (R,R)-butanediol dehydrogenase / meso-butanediol dehydrogenase / diacetyl reductase: LBAT_1588.
  Diacetyl => (R)-Acetoin. (R)-Acetoin + NAD+ <=> Diacetyl + NADH + H+ (R02855, EC 1.1.1.303). Catalysed by (R,R)-butanediol dehydrogenase / meso-butanediol dehydrogenase / diacetyl reductase: LBAT_1588.
  Butanal => Butanoyl-CoA. Butanal + CoA + NAD+ <=> Butanoyl-CoA + NADH + H+ (R01172, EC 1.2.1.10). Catalysed by acetaldehyde dehydrogenase / alcohol dehydrogenase: LBAT_1353.
  Crotonoyl-CoA <=> (S)-3-Hydroxybutanoyl-CoA. (S)-3-Hydroxybutanoyl-CoA <=> Crotonoyl-CoA + H2O (R03026, EC 4.2.1.150). Catalysed by short-chain-enoyl-CoA hydratase: LBAT_0278.
  meso-2,3-Butanediol <=> (S)-Acetoin. meso-2,3-Butanediol + NAD+ <=> (S)-Acetoin + NADH + H+ (R10504, EC 1.1.1.-). Catalysed by (R,R)-butanediol dehydrogenase / meso-butanediol dehydrogenase / diacetyl reductase: LBAT_1588.
